Pathway: Nicotinate and nicotinamide metabolism - Yoonia vestfoldensis
KEGG pathway lvs00760
Organism: Yoonia vestfoldensis (Prokaryotes > Bacteria > Alphaproteobacteria > Yoonia)
The steps and any description are KEGG's general ones. This genome's genes are matched to them by orthology.
Class: Metabolism > Metabolism of cofactors and vitamins

NAD biosynthesis, aspartate => quinolinate => NAD (module M00115, complete in this genome):
Step 1: L-Aspartate => Iminoaspartate. L-Aspartate + Oxygen <=> Iminoaspartate + Hydrogen peroxide (R00481, EC 1.4.3.16). Catalysed by L-aspartate oxidase: nadB (LOKVESSMR4R_00085).
Step 2: Iminoaspartate => Quinolinate. Quinolinate + 2 H2O + Orthophosphate <=> Iminoaspartate + Glycerone phosphate (R04292, EC 2.5.1.72). Catalysed by quinolinate synthase: nadA (LOKVESSMR4R_00086).
Step 3: Quinolinate => Nicotinate D-ribonucleotide. Nicotinate D-ribonucleotide + Diphosphate + CO2 <=> Quinolinate + 5-Phospho-alpha-D-ribose 1-diphosphate (R03348, EC 2.4.2.19). Catalysed by nicotinate-nucleotide pyrophosphorylase (carboxylating): nadC (LOKVESSMR4R_00084).
Step 4: Nicotinate D-ribonucleotide <=> Deamino-NAD+. ATP + Nicotinate D-ribonucleotide <=> Diphosphate + Deamino-NAD+ (R03005, EC 2.7.7.18). Catalysed by nicotinate-nucleotide adenylyltransferase: nadD (LOKVESSMR4R_02744).
Step 5: Deamino-NAD+ => NAD+. ATP + Deamino-NAD+ + Ammonia <=> AMP + Diphosphate + NAD+ (R00189, EC 6.3.1.5). Catalysed by NAD+ synthase: nadE (LOKVESSMR4R_00579).

Nicotinate degradation, nicotinate => fumarate (module M00622, partly present):
Step 1: Nicotinate => 6-Hydroxynicotinate. Reaction R09473. No gene is listed for this step.
Step 2: 6-Hydroxynicotinate => 2,5-Dihydroxypyridine. Reaction R08764. No gene is listed for this step.
Step 3: 2,5-Dihydroxypyridine => N-Formylmaleamic acid. 2,5-Dihydroxypyridine + Oxygen <=> N-Formylmaleamic acid (R09125, EC 1.13.11.9). Catalysed by 2,5-dihydroxypyridine 5,6-dioxygenase: nicX (LOKVESSMR4R_03232).
Step 4: N-Formylmaleamic acid => Maleamate. N-Formylmaleamic acid + H2O <=> Maleamate + Formate (R09126, EC 3.5.1.106). Catalysed by N-formylmaleamate deformylase: nicD (LOKVESSMR4R_03233).
Step 5: Maleamate => Maleic acid. Maleic acid + Ammonia <=> Maleamate + H2O (R03540, EC 3.5.1.107). Catalysed by maleamate amidohydrolase: nicF (LOKVESSMR4R_02439), nicF (LOKVESSMR4R_03231).
Step 6: Maleic acid <=> Fumarate (R01087, EC 5.2.1.1). Catalysed by maleate isomerase: LOKVESSMR4R_00384, maiA (LOKVESSMR4R_03234).

Further reactions:
* Succinate semialdehyde => Succinate. Succinate semialdehyde + NAD+ + H2O <=> Succinate + NADH + H+ (R00713, EC 1.2.1.16). Catalysed by succinate-semialdehyde dehydrogenase / glutarate-semialdehyde dehydrogenase: araE (LOKVESSMR4R_02292), davD (LOKVESSMR4R_02675), sad (LOKVESSMR4R_03256), araE (LOKVESSMR4R_03939).
* Succinate semialdehyde => Succinate. Succinate semialdehyde + NADP+ + H2O <=> Succinate + NADPH + H+ (R00714, EC 1.2.1.16, 1.2.1.79). Catalysed by succinate-semialdehyde dehydrogenase / glutarate-semialdehyde dehydrogenase: araE, davD, sad.
* Nicotinate D-ribonucleotide <=> Nicotinate. Nicotinate D-ribonucleotide + Diphosphate + ADP + Orthophosphate <=> Nicotinate + 5-Phospho-alpha-D-ribose 1-diphosphate + ATP + H2O + H+ (R01724, EC 6.3.4.21). Catalysed by nicotinate phosphoribosyltransferase: pncB (LOKVESSMR4R_03306).
* Nicotinate D-ribonucleotide => Nicotinate D-ribonucleoside. Nicotinate D-ribonucleotide + H2O <=> Nicotinate D-ribonucleoside + Orthophosphate (R03346, EC 3.1.3.5). Catalysed by 5'/3'-nucleotidase: surE (LOKVESSMR4R_01143); 5'-nucleotidase / UDP-sugar diphosphatase: yfkN (LOKVESSMR4R_00519).
* Nicotinate D-ribonucleoside <=> Nicotinate. Nicotinate D-ribonucleoside + Orthophosphate <=> Nicotinate + alpha-D-Ribose 1-phosphate + H+ (R02295, EC 2.4.2.1). Catalysed by purine-nucleoside phosphorylase: punA (LOKVESSMR4R_02781); purine-nucleoside phosphorylase: deoD (LOKVESSMR4R_02791).
* Deamino-NAD+ => Nicotinate D-ribonucleotide. Deamino-NAD+ + H2O <=> AMP + Nicotinate D-ribonucleotide (R03004, EC 3.6.1.22, 3.6.1.9). Catalysed by NAD+ diphosphatase: nudC (LOKVESSMR4R_00739); nucleoside triphosphate diphosphatase: mazG (LOKVESSMR4R_01633).
* Nicotinamide => Nicotinate. Nicotinamide + H2O <=> Nicotinate + Ammonia (R01268, EC 3.5.1.19). Catalysed by nicotinamidase/pyrazinamidase: LOKVESSMR4R_03308.
* NAD+ => Nicotinamide D-ribonucleotide. NAD+ + H2O <=> AMP + Nicotinamide D-ribonucleotide (R00103, EC 3.6.1.22, 3.6.1.9). Catalysed by NAD+ diphosphatase: nudC; nucleoside triphosphate diphosphatase: mazG.
* Nicotinamide D-ribonucleotide <=> NAD+. ATP + Nicotinamide D-ribonucleotide <=> Diphosphate + NAD+ (R00137, EC 2.7.7.18). Catalysed by nicotinate-nucleotide adenylyltransferase: nadD.
* NAD+ => NADP+. ATP + NAD+ <=> ADP + NADP+ (R00104, EC 2.7.1.23). Catalysed by NAD+ kinase: ppnK (LOKVESSMR4R_00494).
* NAD+ <=> NADP+. NADPH + NAD+ + H+ <=> NADP+ + NADH + H+ (R13176, EC 7.1.1.1). Catalysed by proton-translocating NAD(P)+ transhydrogenase subunit alpha: pntA (LOKVESSMR4R_01827); proton-translocating NAD(P)+ transhydrogenase subunit beta: pntB (LOKVESSMR4R_01826).
* Nicotinamide D-ribonucleotide => Nicotinate D-ribonucleotide. Nicotinamide D-ribonucleotide + H2O <=> Nicotinate D-ribonucleotide + Ammonia (R02322, EC 3.5.1.42). Catalysed by nicotinamide-nucleotide amidase: pncC (LOKVESSMR4R_01532).
* Nicotinamide D-ribonucleotide => Nicotinamide-beta-riboside. Nicotinamide D-ribonucleotide + H2O <=> Nicotinamide-beta-riboside + Orthophosphate (R02323, EC 3.1.3.5). Catalysed by 5'/3'-nucleotidase: surE; 5'-nucleotidase / UDP-sugar diphosphatase: yfkN.
* Nicotinamide-beta-riboside <=> Nicotinamide. Nicotinamide-beta-riboside + Orthophosphate <=> Nicotinamide + alpha-D-Ribose 1-phosphate (R02294, EC 2.4.2.1). Catalysed by purine-nucleoside phosphorylase: punA; purine-nucleoside phosphorylase: deoD.

Modules complete in this genome:
* NAD biosynthesis, aspartate => quinolinate => NAD (M00115)
